A KEGG organism pathway
Organism: Drosophila serrata (Eukaryotes > Animals > Insects > Diptera)
The steps and any description are KEGG's general ones. This genome's genes are matched to them by orthology.

Reaction sequence 1:
1) [Protein]-L-serine => (Xyl)1 (Ser)1. UDP-D-xylose + [Protein]-L-serine <=> UDP + G00154 (R05925, EC 2.4.2.26). Catalysed by protein xylosyltransferase: oxt (110188878).
2) (Xyl)1 (Ser)1 => (Gal)1 (Xyl)1 (Ser)1. UDP-D-galactose + G00154 <=> UDP + G00155 (R05926, EC 2.4.1.133). Catalysed by xylosylprotein 4-beta-galactosyltransferase: beta4GalT7 (110190568).
3) (Gal)1 (Xyl)1 (Ser)1 => (Gal)2 (Xyl)1 (Ser)1. UDP-D-galactose + G00155 <=> UDP + G00156 (R05927, EC 2.4.1.134). Catalysed by galactosylxylosylprotein 3-beta-galactosyltransferase: beta3GalTII (110182817).
4) (Gal)2 (Xyl)1 (Ser)1 => (Gal)2 (GlcA)1 (Xyl)1 (Ser)1. UDP-D-glucuronate + G00156 <=> UDP + G00157 (R05928, EC 2.4.1.135). Catalysed by galactosylgalactosylxylosylprotein 3-beta-glucuronosyltransferase 3: GlcAT-I (110181804).

Reaction sequence 2:
1) (Gal)2 (GlcA)1 (Xyl)1 (Ser)1 => (Gal)2 (GalNAc)1 (GlcA)1 (Xyl)1 (Ser)1. UDP-N-acetyl-D-galactosamine + G00157 <=> UDP + G00158 (R05929, EC 2.4.1.174). Catalysed by chondroitin sulfate N-acetylgalactosaminyltransferase 1/2: Csgalnact (110178256).
2) (Gal)2 (GalNAc)1 (GlcA)1 (Xyl)1 (Ser)1 => (Gal)2 (GalNAc)1 (GlcA)2 (Xyl)1 (Ser)1. UDP-D-glucuronate + G00158 <=> UDP + G00159 (R05931, EC 2.4.1.226). Catalysed by chondroitin polymerizing factor: Chpf (110183519); chondroitin sulfate synthase: Chsy (110187138).
3) (Gal)2 (GalNAc)1 (GlcA)2 (Xyl)1 (Ser)1 => (Gal)2 (GalNAc)2 (GlcA)2 (Xyl)1 (Ser)1. UDP-N-acetyl-D-galactosamine + G00159 <=> UDP + G00160 (R05932, EC 2.4.1.175). Catalysed by chondroitin polymerizing factor: Chpf; chondroitin sulfate synthase: Chsy.

Other genes on the map:
110184898: carbohydrate sulfotransferase 13 [K01017; EC 2.8.2.5]

Name of this pathway: Glycosaminoglycan biosynthesis - chondroitin sulfate / dermatan sulfate - Drosophila serrata
KEGG pathway dsr00532
Class: Metabolism > Glycan biosynthesis and metabolism

Modules complete in this genome:
Glycosaminoglycan biosynthesis, linkage tetrasaccharide (M00057)
Glycosaminoglycan biosynthesis, chondroitin sulfate backbone (M00058)
